Organism: Vibrio ishigakensis. Proteins placed by automatic annotation (unreviewed entries).

Sub-pathway: L-leucine from 3-methyl-2-oxobutanoate
Step 1 of 4: 2-isopropylmalate synthase (EC 2.3.3.13). Genes: JCM19231_915 (A0A0B8NW79)
  3-methyl-2-oxobutanoate + acetyl-CoA + H2O = (2S)-2-isopropylmalate + CoA + H(+) [RHEA:21524]
Step 2 of 4: 3-isopropylmalate dehydratase (EC 4.2.1.33). Genes: leuD (JCM19231_912, A0A0B8NLL5), JCM19231_913 (A0A0B8NRS0)
  (2R,3S)-3-isopropylmalate = (2S)-2-isopropylmalate [RHEA:32287]
Step 3 of 4: 3-isopropylmalate dehydrogenase (EC 1.1.1.85). Genes: leuB (JCM19231_914, A0A0B8NV52)
  (2R,3S)-3-isopropylmalate + NAD(+) = 4-methyl-2-oxopentanoate + CO2 + NADH [RHEA:32271]
Step 4 of 4: branched-chain-amino-acid transaminase (EC 2.6.1.42). Genes: ilvE (JCM19231_5847, A0A0B8NRP2)
  L-isoleucine + 2-oxoglutarate = (S)-3-methyl-2-oxopentanoate + L-glutamate [RHEA:24801]
  L-leucine + 2-oxoglutarate = 4-methyl-2-oxopentanoate + L-glutamate [RHEA:18321]
  L-valine + 2-oxoglutarate = 3-methyl-2-oxobutanoate + L-glutamate [RHEA:24813]

Pathway: L-leucine biosynthesis (amino-acid biosynthesis) in Vibrio ishigakensis.
